IMP biosynthesis via de novo pathway in Podarcis muralis

Class: Purine metabolism. Proteins placed by automatic annotation (unreviewed entries).

Sub-pathway: 5-amino-1-(5-phospho-D-ribosyl)imidazole from N(2)-formyl-N(1)-(5-phospho-D-ribosyl)glycinamide
Step 2 of 2: phosphoribosylformylglycinamidine cyclo-ligase (EC 6.3.3.1); phosphoribosylamine--glycine ligase (EC 6.3.4.13); phosphoribosylglycinamide formyltransferase 1 (EC 2.1.2.2). Genes: GART (A0A670JV63), ENSPMRG00000018814.1 (A0A670K0J3)
  2-formamido-N(1)-(5-O-phospho-beta-D-ribosyl)acetamidine + ATP = 5-amino-1-(5-phospho-beta-D-ribosyl)imidazole + ADP + phosphate + H(+) [RHEA:23032]
  5-phospho-beta-D-ribosylamine + glycine + ATP = N(1)-(5-phospho-beta-D-ribosyl)glycinamide + ADP + phosphate + H(+) [RHEA:17453]
  N(1)-(5-phospho-beta-D-ribosyl)glycinamide + (6R)-10-formyltetrahydrofolate = N(2)-formyl-N(1)-(5-phospho-beta-D-ribosyl)glycinamide + (6S)-5,6,7,8-tetrahydrofolate + H(+) [RHEA:15053]

Sub-pathway: 5-amino-1-(5-phospho-D-ribosyl)imidazole-4-carboxamide from 5-amino-1-(5-phospho-D-ribosyl)imidazole-4-carboxylate
Step 2 of 2: adenylosuccinate lyase (EC 4.3.2.2). Genes: ADSL (A0A670KCQ4)
  (2S)-2-[5-amino-1-(5-phospho-beta-D-ribosyl)imidazole-4-carboxamido]succinate = 5-amino-1-(5-phospho-beta-D-ribosyl)imidazole-4-carboxamide + fumarate [RHEA:23920]
  N(6)-(1,2-dicarboxyethyl)-AMP = fumarate + AMP [RHEA:16853]

Sub-pathway: IMP from 5-formamido-1-(5-phospho-D-ribosyl)imidazole-4-carboxamide
Step 1 of 1: IMP cyclohydrolase (EC 3.5.4.10); phosphoribosylaminoimidazolecarboxamide formyltransferase (EC 2.1.2.3). Genes: ATIC (A0A670I455)
  IMP + H2O = 5-formamido-1-(5-phospho-D-ribosyl)imidazole-4-carboxamide [RHEA:18445]
  (6R)-10-formyltetrahydrofolate + 5-amino-1-(5-phospho-beta-D-ribosyl)imidazole-4-carboxamide = 5-formamido-1-(5-phospho-D-ribosyl)imidazole-4-carboxamide + (6S)-5,6,7,8-tetrahydrofolate [RHEA:22192]
  10-formyldihydrofolate + 5-amino-1-(5-phospho-beta-D-ribosyl)imidazole-4-carboxamide = 5-formamido-1-(5-phospho-D-ribosyl)imidazole-4-carboxamide + 7,8-dihydrofolate [RHEA:59144]

Sub-pathway: N(1)-(5-phospho-D-ribosyl)glycinamide from 5-phospho-alpha-D-ribose 1-diphosphate
Step 1 of 2: amidophosphoribosyltransferase (EC 2.4.2.14). Genes: PPAT (A0A670J5P4)
  5-phospho-beta-D-ribosylamine + L-glutamate + diphosphate = 5-phospho-alpha-D-ribose 1-diphosphate + L-glutamine + H2O [RHEA:14905]

Not placed at a step:
Other members. Genes: PAICS (A0A670J5F0), PFAS (A0A670J9Z9)
